L-threonine biosynthesis in Micromonospora zingiberis

Class: Amino-acid biosynthesis. Proteins placed by automatic annotation (unreviewed entries).

Sub-pathway: L-threonine from L-aspartate
Step 1 of 5: aspartate kinase (EC 2.7.2.4). Genes: E0H26_05620 (A0A4R0GN73)
  L-aspartate + ATP = 4-phospho-L-aspartate + ADP [RHEA:23776]
Step 2 of 5: aspartate-semialdehyde dehydrogenase (EC 1.2.1.11). Genes: asd (E0H26_18530, A0A4R0GJZ9), asd (E0H26_05625, A0A4R0GPR1)
  L-aspartate 4-semialdehyde + phosphate + NADP(+) = 4-phospho-L-aspartate + NADPH + H(+) [RHEA:24284]
Step 3 of 5: homoserine dehydrogenase (EC 1.1.1.3). Genes: E0H26_28220 (A0A4R0FYN8)
  L-homoserine + NAD(+) = L-aspartate 4-semialdehyde + NADH + H(+) [RHEA:15757]
  L-homoserine + NADP(+) = L-aspartate 4-semialdehyde + NADPH + H(+) [RHEA:15761]
Step 4 of 5: homoserine kinase (EC 2.7.1.39). Genes: thrB (E0H26_28240, A0A4R0G1I2)
  L-homoserine + ATP = O-phospho-L-homoserine + ADP + H(+) [RHEA:13985]
Step 5 of 5: threonine synthase (EC 4.2.3.1). Genes: E0H26_28225 (A0A4V2LUN8)
  O-phospho-L-homoserine + H2O = L-threonine + phosphate [RHEA:10840]
